A KEGG organism pathway
Organism: Eubacterium callanderi (Prokaryotes > Bacteria > Clostridia > Eubacterium)
Derived from the reference map by orthology, which does not show that the pathway is active here.

Genes:
ELI_3518: single-stranded-DNA-specific exonuclease RecJ [K07462; EC 3.1.-.-]
ELI_1921: single-strand binding protein [K03111]
ELI_4586: single strand DNA binding protein [K03111]
ELI_0008: DNA replication and repair protein RecF [K03629]
ELI_2842: DNA repair protein RecO [K03584]
ELI_0796: recombination protein RecR [K06187]
ELI_2070: recA protein [K03553]
ELI_3657: Holliday junction DNA helicase RuvA [K03550]
ELI_3656: Holliday junction DNA helicase RuvB [K03551; EC 5.6.2.4]
ELI_3317: ATP-dependent DNA helicase RecG [K03655; EC 5.6.2.4]
ELI_1159: hypothetical protein [K03581; EC 3.1.11.5]
ELI_3073: DNA polymerase III DnaE [K02337; EC 2.7.7.7]
ELI_1573: DNA polymerase III PolC [K03763; EC 2.7.7.7]
ELI_0005: DNA polymerase III subunit beta [K02338; EC 2.7.7.7]
ELI_0793: DNA polymerase III subunits gamma and tau [K02343; EC 2.7.7.7]
ELI_3495: DNA polymerase III [K02340; EC 2.7.7.7]
ELI_4564: hypothetical protein [K02341; EC 2.7.7.7]
ELI_3148: DNA polymerase III subunit epsilon [K02342; EC 2.7.7.7]
ELI_3330: primosomal protein N' [K04066; EC 5.6.2.4]

This pathway is Homologous recombination - Eubacterium callanderi.
KEGG pathway elm03440
Class: Genetic Information Processing > Replication and repair

Homologous recombination (HR) is essential for the accurate repair of DNA double-strand breaks (DSBs), potentially lethal lesions. HR takes place in the late S-G2 phase of the cell cycle and involves the generation of a single-stranded region of DNA, followed by strand invasion, formation of a Holliday junction, DNA synthesis using the intact strand as a template, branch migration and resolution. It is investigated that RecA/Rad51 family proteins play a central role. The breast cancer susceptibility protein Brca2 and the RecQ helicase BLM (Bloom syndrome mutated) are tumor suppressors that maintain genome integrity, at least in part, through HR.
